# Secondary metabolism > phenolics > flavonoid biosynthesis > anthocyanidins > anthocyanidin synthase

Organism: Lotus japonicus
Source: MapMan bin assignment (PLAZA 5.0)

Genes assigned to this bin (1):
- Lj2g0021414

Identifier: 9.2.2.10.2
Parent bin: Secondary metabolism > phenolics > flavonoid biosynthesis > anthocyanidins
